Organism: Pseudobdellovibrio exovorus JSS. Proteins placed by automatic annotation (unreviewed entries).

Sub-pathway: AMP from IMP
Step 1 of 2: adenylosuccinate synthase (EC 6.3.4.4). Genes: purA (A11Q_1711, M4V943)
  IMP + L-aspartate + GTP = N(6)-(1,2-dicarboxyethyl)-AMP + GDP + phosphate + 2 H(+) [RHEA:15753]
Step 2 of 2: adenylosuccinate lyase (EC 4.3.2.2). Genes: A11Q_1356 (M4V861)
  N(6)-(1,2-dicarboxyethyl)-AMP = fumarate + AMP [RHEA:16853]
  (2S)-2-[5-amino-1-(5-phospho-beta-D-ribosyl)imidazole-4-carboxamido]succinate = 5-amino-1-(5-phospho-beta-D-ribosyl)imidazole-4-carboxamide + fumarate [RHEA:23920]

Pathway: AMP biosynthesis via de novo pathway (purine metabolism) in Pseudobdellovibrio exovorus JSS.
